A KEGG organism pathway
Organism: Mangrovimonas sp. YM274 (Prokaryotes > Bacteria > Bacteroidota > Mangrovimonas)
Derived from the reference map by orthology, which does not show that the pathway is active here.

Reaction sequence 1:
(1) L-Aspartate => 4-Phospho-L-aspartate. ATP + L-Aspartate <=> ADP + 4-Phospho-L-aspartate (R00480, EC 2.7.2.4). Catalysed by aspartate kinase: RBH95_00130, RBH95_16370; bifunctional aspartokinase / homoserine dehydrogenase 1: thrA (RBH95_04140), thrA (RBH95_09705).
(2) 4-Phospho-L-aspartate => L-Aspartate 4-semialdehyde. L-Aspartate 4-semialdehyde + Orthophosphate + NADP+ <=> 4-Phospho-L-aspartate + NADPH + H+ (R02291, EC 1.2.1.11). Catalysed by aspartate-semialdehyde dehydrogenase: RBH95_01710.
(3) L-Aspartate 4-semialdehyde <=> L-Homoserine. L-Homoserine + NAD+ <=> L-Aspartate 4-semialdehyde + NADH + H+ (R01773, EC 1.1.1.3). Catalysed by bifunctional aspartokinase / homoserine dehydrogenase 1: thrA. Alternatively: L-Homoserine + NADP+ <=> L-Aspartate 4-semialdehyde + NADPH + H+ (R01775, EC 1.1.1.3). Catalysed by bifunctional aspartokinase / homoserine dehydrogenase 1: thrA.
(4) L-Homoserine => O-Phospho-L-homoserine. ATP + L-Homoserine <=> ADP + O-Phospho-L-homoserine (R01771, EC 2.7.1.39). Catalysed by homoserine kinase: RBH95_09715.
(5) O-Phospho-L-homoserine => L-Threonine. O-Phospho-L-homoserine + H2O <=> L-Threonine + Orthophosphate (R01466, EC 4.2.3.1). Catalysed by threonine synthase: thrC (RBH95_09720).

Reaction sequence 2:
(1) 3-Phospho-D-glycerate <=> 3-Phosphonooxypyruvate. 3-Phospho-D-glycerate + NAD+ <=> 3-Phosphonooxypyruvate + NADH + H+ (R01513, EC 1.1.1.95). Catalysed by D-3-phosphoglycerate dehydrogenase / 2-oxoglutarate reductase: RBH95_08790, RBH95_16345.
(2) 3-Phosphonooxypyruvate <=> O-Phospho-L-serine. O-Phospho-L-serine + 2-Oxoglutarate <=> 3-Phosphonooxypyruvate + L-Glutamate (R04173, EC 2.6.1.52). Catalysed by phosphoserine aminotransferase: serC (RBH95_08795).
(3) O-Phospho-L-serine => L-Serine. O-Phospho-L-serine + H2O <=> L-Serine + Orthophosphate (R00582, EC 3.1.3.3). Catalysed by phosphoserine phosphatase: serB (RBH95_09515).

Reaction sequence 3:
(1) Glycine + Lipoylprotein <=> [Protein]-S8-aminomethyldihydrolipoyllysine + CO2 (R03425, EC 1.4.4.2). Catalysed by glycine cleavage system P protein (glycine dehydrogenase): gcvP (RBH95_04755).
(2) [Protein]-S8-aminomethyldihydrolipoyllysine + Tetrahydrofolate <=> Dihydrolipoylprotein + 5,10-Methylenetetrahydrofolate + Ammonia (R04125, EC 2.1.2.10). Catalysed by glycine cleavage system T protein (aminomethyltransferase): gcvT (RBH95_09980).
(3) Dihydrolipoylprotein => Lipoylprotein. Dihydrolipoylprotein + NAD+ <=> Lipoylprotein + NADH + H+ (R03815, EC 1.8.1.4). Catalysed by dihydrolipoyl dehydrogenase: lpdA (RBH95_08405), lpdA (RBH95_10405).
(4) From the substrate of step 2: Glycine + Tetrahydrofolate => Ammonia + 5,10-Methylenetetrahydrofolate. Glycine + Tetrahydrofolate + NAD+ <=> 5,10-Methylenetetrahydrofolate + Ammonia + CO2 + NADH + H+ (R01221, EC 1.4.1.27). Catalysed by glycine cleavage system P protein (glycine dehydrogenase): gcvP; dihydrolipoyl dehydrogenase: lpdA; glycine cleavage system T protein (aminomethyltransferase): gcvT; glycine cleavage system H protein: gcvH (RBH95_03290).

Reaction sequence 4:
(1) L-Serine + L-Homocysteine => L-Cystathionine. L-Serine + L-Homocysteine <=> L-Cystathionine + H2O (R01290, EC 4.2.1.22). Catalysed by cystathionine beta-synthase: RBH95_05035, RBH95_08620.
(2) L-Cystathionine <=> L-Cysteine. L-Cystathionine + H2O <=> L-Cysteine + Ammonia + 2-Oxobutanoate (R01001, EC 4.4.1.1). Catalysed by cystathionine gamma-lyase: RBH95_07190.

Further reactions:
  Glycine <=> L-Serine. 5,10-Methylenetetrahydrofolate + Glycine + H2O <=> Tetrahydrofolate + L-Serine (R00945, EC 2.1.2.1). Catalysed by glycine hydroxymethyltransferase: glyA (RBH95_10515).
  L-Serine => Pyruvate. L-Serine <=> Pyruvate + Ammonia (R00220, EC 4.3.1.17, 4.3.1.19). Catalysed by L-serine dehydratase: RBH95_10305; threonine dehydratase: ilvA (RBH95_04055).
  L-Threonine <=> Glycine. L-Threonine <=> Glycine + Acetaldehyde (R00751, EC 4.1.2.48). Catalysed by threonine aldolase: RBH95_08605.
  Glycine <=> L-2-Amino-3-oxobutanoic acid. Acetyl-CoA + Glycine <=> CoA + L-2-Amino-3-oxobutanoic acid (R00371, EC 2.3.1.29). Catalysed by glycine C-acetyltransferase: kbl (RBH95_01835), RBH95_08625.
  Glycine <=> L-Allothreonine. L-Allothreonine <=> Glycine + Acetaldehyde (R06171, EC 4.1.2.48). Catalysed by threonine aldolase: RBH95_08605.
  L-Threonine => 2-Oxobutanoate. L-Threonine <=> 2-Oxobutanoate + Ammonia (R00996, EC 4.3.1.19). Catalysed by threonine dehydratase: ilvA.
  L-Serine => L-Cysteine. L-Serine + Hydrogen sulfide <=> L-Cysteine + H2O (R00891, EC 4.2.1.22). Catalysed by cystathionine beta-synthase: RBH95_05035, RBH95_08620.
  L-Serine => Phosphatidylserine. CDP-diacylglycerol + L-Serine <=> CMP + Phosphatidylserine (R01800, EC 2.7.8.8). Catalysed by CDP-diacylglycerol---serine O-phosphatidyltransferase: RBH95_05850.
  L-Serine => L-Tryptophan. L-Serine + Indoleglycerol phosphate <=> L-Tryptophan + D-Glyceraldehyde 3-phosphate + H2O (R02722, EC 4.2.1.20). Catalysed by tryptophan synthase alpha chain: trpA (RBH95_13060); tryptophan synthase beta chain: trpB (RBH95_13065).
  2-Phospho-D-glycerate <=> 3-Phospho-D-glycerate (R01518, EC 5.4.2.12). Catalysed by 2,3-bisphosphoglycerate-independent phosphoglycerate mutase: gpmI (RBH95_14675).

Compounds on the reference map, across all species:
CO2; Ammonia; Pyruvate; Glycine; Glyoxylate; L-Aspartate; L-Serine; L-Tryptophan; L-Cysteine; Tetrahydrofolate; 2-Oxobutanoate; Choline; 5,10-Methylenetetrahydrofolate; Hydroxypyruvate; L-Threonine; 3-Phospho-D-glycerate; Sarcosine; D-Glycerate; L-Homoserine; Creatine; 5-Aminolevulinate; L-Aspartate 4-semialdehyde; Methylglyoxal; Betaine aldehyde; Guanidinoacetate; 2-Phospho-D-glycerate; Betaine; D-Serine; 1,3-Diaminopropane; O-Phospho-L-serine; N,N-Dimethylglycine; O-Phospho-L-homoserine; [Protein]-S8-aminomethyldihydrolipoyllysine; Aminoacetone; Lipoylprotein; L-Cystathionine; Phosphatidylserine; Dihydrolipoylprotein; 4-Phospho-L-aspartate; (R)-1-Aminopropan-2-ol; 3-Phosphonooxypyruvate; L-2,4-Diaminobutanoate; L-2-Amino-3-oxobutanoic acid; L-Allothreonine; Ectoine; N(gamma)-Acetyldiaminobutyrate; 5-Hydroxyectoine; N(alpha)-Acetyl-L-2,4-diaminobutyrate

Name of this pathway: Glycine, serine and threonine metabolism - Mangrovimonas sp. YM274
KEGG pathway mang00260
Class: Metabolism > Amino acid metabolism

Serine is derived from 3-phospho-D-glycerate, an intermediate of glycolysis, and glycine is derived from serine. Threonine is an essential amino acid, which animals cannot synthesize. In bacteria and plants, threonine is derived from aspartate.

Modules complete in this genome:
  Serine biosynthesis, glycerate-3P => serine (M00020)
  Cysteine biosynthesis, homocysteine + serine => cysteine (M00338)
  Threonine biosynthesis, aspartate => homoserine => threonine (M00018)
  Glycine cleavage system (M00621)

Related pathways:
  Glycolysis / Gluconeogenesis; Citrate cycle (TCA cycle); Purine metabolism; Alanine, aspartate and glutamate metabolism; Cysteine and methionine metabolism; Valine, leucine and isoleucine biosynthesis; Lysine biosynthesis; Arginine and proline metabolism; Cyanoamino acid metabolism; D-Amino acid metabolism; Glycerophospholipid metabolism; Sphingolipid metabolism; Pyruvate metabolism; Glyoxylate and dicarboxylate metabolism; Propanoate metabolism; Methane metabolism; Porphyrin metabolism; Sulfur metabolism
